Amino acid metabolism > biosynthesis > shikimate family > tryptophan > tryptophan synthase heterodimer > subunit alpha
Cucumis sativus L., MapMan bin assignment (PLAZA 5.0)

Identifier: 4.1.5.3.5.1
Parent bin: Amino acid metabolism > biosynthesis > shikimate family > tryptophan > tryptophan synthase heterodimer

Genes assigned to this bin (2):
- CsaV3_2G013730
- CsaV3_3G043270
